Pathway: Lysine degradation - Chryseobacterium rhizoplanae
KEGG pathway crhi00310
Organism: Chryseobacterium rhizoplanae (Prokaryotes > Bacteria > Bacteroidota > Chryseobacterium)
Derived from the reference map by orthology, which does not show that the pathway is active here.
Class: Metabolism > Amino acid metabolism

Reactions:
- 5-Oxopentanoate <=> Glutarate. 5-Oxopentanoate + NAD+ + H2O <=> Glutarate + NADH + H+ (R02401, EC 1.2.1.20). Catalysed by succinate-semialdehyde dehydrogenase / glutarate-semialdehyde dehydrogenase: KB553_12685.
- Glutaryl-CoA => Crotonoyl-CoA. Glutaryl-CoA + Electron-transferring flavoprotein <=> Crotonoyl-CoA + Reduced electron-transferring flavoprotein + CO2 (R02488, EC 1.3.8.6). Catalysed by glutaryl-CoA dehydrogenase: KB553_02110, KB553_14140.
- (S)-3-Hydroxybutanoyl-CoA <=> Acetoacetyl-CoA. (S)-3-Hydroxybutanoyl-CoA + NAD+ <=> Acetoacetyl-CoA + NADH + H+ (R01975, EC 1.1.1.35). Catalysed by 3-hydroxyacyl-CoA dehydrogenase: KB553_08260.
- Acetoacetyl-CoA => Acetyl-CoA. 2 Acetyl-CoA <=> CoA + Acetoacetyl-CoA (R00238, EC 2.3.1.9). Catalysed by acetyl-CoA C-acetyltransferase: KB553_02455, KB553_04540, KB553_16990.
- L-2-Aminoadipate 6-semialdehyde <=> L-2-Aminoadipate (R13037). Catalysed by L-aminoadipate-semialdehyde dehydrogenase: KB553_03005.
- [Dihydrolipoyllysine-residue succinyltransferase] S-glutaryldihydrolipoyllysine => Glutaryl-CoA. Glutaryl-CoA + Enzyme N6-(dihydrolipoyl)lysine <=> CoA + [Dihydrolipoyllysine-residue succinyltransferase] S-glutaryldihydrolipoyllysine (R02571, EC 2.3.1.61). Catalysed by 2-oxoglutarate dehydrogenase E2 component (dihydrolipoamide succinyltransferase): KB553_04700, odhB (KB553_04790).
- Enzyme N6-(dihydrolipoyl)lysine => Enzyme N6-(lipoyl)lysine. Enzyme N6-(dihydrolipoyl)lysine + NAD+ <=> Enzyme N6-(lipoyl)lysine + NADH + H+ (R07618, EC 1.8.1.4). Catalysed by dihydrolipoyl dehydrogenase: lpdA (KB553_05070), lpdA (KB553_06925).
- 4-Trimethylammoniobutanal => 4-Trimethylammoniobutanoate. 4-Trimethylammoniobutanal + NAD+ + H2O <=> 4-Trimethylammoniobutanoate + NADH + H+ (R03283, EC 1.2.1.3). Catalysed by aldehyde dehydrogenase (NAD+): KB553_04760.
